One subsystem of EMBL GEMs Rhizobium favelukesii LPU83, a genome-scale metabolic model of Rhizobium favelukesii LPU83: 7 reactions and 5 genes.
The model file names no subsystems; reactions are grouped by the subsystem or pathway that their identifiers have in BiGG, VMH, KEGG or MetaCyc, so a group may be only a fragment of its pathway.

reaction | equation | compartment | EC | gene rule | PMID
4 hydroxyphenylacetate 3 monooxygenase FADH2 | FADH2 + O2 + 4-Hydroxyphenylacetate -> FAD + H2O + 3-4-Dihydroxyphenylacetate | cytosol | 1.14.14.9 | WP_024314657.1 | -
3 4 dihydroxyphenylacetate 2 3 dioxygenase | O2 + 3-4-Dihydroxyphenylacetate -> H+ + 2-Hydroxy-5-carboxymethylmuconate-Semialdehyde | cytosol | 1.13.11.15 | - | -
4 carboxy 2 hydroxymuconate 6 semialdehyde dehydrogenase | H2O + NAD+ + 2-Hydroxy-5-carboxymethylmuconate-Semialdehyde -> 2 H+ + NADH + 5-Carboxymethyl-2-hydroxymuconate | cytosol | 1.2.1.60 | - | -
4 hydroxyphenylacetate 3 monooxygenase nadh | H+ + NADH + O2 + 4-Hydroxyphenylacetate -> H2O + NAD+ + 3-4-Dihydroxyphenylacetate | cytosol | 1.14.14.9 | WP_024314657.1 or WP_024314659.1 | -
5 carboxy 2 oxohept 3 enedioate decarboxylation | H+ + 5-Carboxy-2-oxohept-3-enedioate -> CO2 + 2-Hydroxyhepta-2-4-dienedioate | cytosol | - | WP_024313197.1 | -
2hh24dd hydratase | H2O + 2-Hydroxyhepta-2-4-dienedioate -> 4-Hydroxy-2-ketopimelate | cytosol | - | - | -
4h2kpi Lyase | 4-Hydroxy-2-ketopimelate -> Pyruvate + Succinic semialdehyde | cytosol | 4.1.2.52 | WP_024317193.1 or WP_024317592.1 | -

Subsystem: 4 hydroxyphenylacetate catabolism